# L484_021776 targets

Organism: Morus notabilis
Source: PlantRegMap
Method: promoter scan with the factor's binding motif, no further support

Genes with the motif in their promoter (369):
L484_011985 L484_024873 L484_003429 L484_021921 L484_020125 L484_027910 L484_025832 L484_003451 L484_005403 L484_005683 L484_012906 L484_024780 L484_021590 L484_006849 L484_000133 L484_016699 L484_026124 L484_001128 L484_027035 L484_001543 L484_003339 L484_013052 L484_013016 L484_006789 L484_025956
L484_027531 L484_022509 L484_004879 L484_022909 L484_001341 L484_016315 L484_005574 L484_011132 L484_006152 L484_008206 L484_027000 L484_025438 L484_009074 L484_025435 L484_020460 L484_019056 L484_013967 L484_027032 L484_019193 L484_020538 L484_003232 L484_001334 L484_021106 L484_009336 L484_026111
L484_022213 L484_017295 L484_021705 L484_006603 L484_019126 L484_027266 L484_000619 L484_000854 L484_022146 L484_005782 L484_001575 L484_016164 L484_027208 L484_018290 L484_014544 L484_025526 L484_009635 L484_019465 L484_017070 L484_014334 L484_011505 L484_014853 L484_020304 L484_018153 L484_022980
L484_007944 L484_011374 L484_003255 L484_015977 L484_018579 L484_000364 L484_000089 L484_009191 L484_004496 L484_000011 L484_007973 L484_005983 L484_019917 L484_015713 L484_024642 L484_013257 L484_026577 L484_010700 L484_008348 L484_016571 L484_006092 L484_001568 L484_013598 L484_008684 L484_020771
L484_005980 L484_006054 L484_008448 L484_006627 L484_016202 L484_028065 L484_013736 L484_021701 L484_026107 L484_025852 L484_005191 L484_006593 L484_011702 L484_019352 L484_003361 L484_028049 L484_004666 L484_027147 L484_015825 L484_026526 L484_000030 L484_016809 L484_022777 L484_023612 L484_025690
L484_018878 L484_027953 L484_000503 L484_017694 L484_020248 L484_018873 L484_007599 L484_024683 L484_002240 L484_022471 L484_018088 L484_001731 L484_020941 L484_014453 L484_013054 L484_004098 L484_021960 L484_004507 L484_013768 L484_024937 L484_018175 L484_002300 L484_018372 L484_003876 L484_023128
L484_028047 L484_012288 L484_005005 L484_005066 L484_011504 L484_014348 L484_010178 L484_011878 L484_009087 L484_004700 L484_003014 L484_019914 L484_007795 L484_000840 L484_010315 L484_000446 L484_011466 L484_006620 L484_016925 L484_008547 L484_003056 L484_000938 L484_011163 L484_025420 L484_002649
L484_004624 L484_003187 L484_000786 L484_006973 L484_015788 L484_018509 L484_011929 L484_023357 L484_024930 L484_027194 L484_023906 L484_023860 L484_000638 L484_011105 L484_014574 L484_025116 L484_014103 L484_024950 L484_010140 L484_001102 L484_017317 L484_025614 L484_004674 L484_011797 L484_015335
L484_002710 L484_019835 L484_001832 L484_008334 L484_018580 L484_014585 L484_021239 L484_016429 L484_003878 L484_014859 L484_002531 L484_015380 L484_017994 L484_021056 L484_010102 L484_019258 L484_005495 L484_012122 L484_005798 L484_027336 L484_022163 L484_001201 L484_002324 L484_025211 L484_001922
L484_013414 L484_016088 L484_011385 L484_022311 L484_018690 TMV L484_007851 L484_014799 L484_022787 L484_010447 L484_015830 L484_016781 L484_011564 L484_017758 L484_011712 L484_007227 L484_010667 L484_006990 L484_007302 L484_014709 L484_024063 L484_015423 L484_001678 L484_018209 L484_003316
L484_002265 L484_009465 L484_011053 L484_014874 L484_015155 L484_001988 L484_015714 L484_005873 L484_014382 L484_016883 L484_000525 L484_001945 L484_015763 L484_001139 L484_011935 L484_015890 L484_024145 L484_008893 L484_016082 L484_001672 L484_018526 L484_025234 L484_008669 L484_008874 L484_023279
L484_011444 L484_016105 L484_026706 L484_017759 L484_012140 L484_003252 L484_001772 L484_004387 L484_011521 L484_007289 L484_018302 L484_008909 L484_023271 L484_001677 L484_024341 L484_013735 L484_019167 L484_001076 L484_022193 L484_013400 L484_003020 L484_019652 L484_022249 L484_014974 L484_009082
L484_021314 L484_006430 L484_013248 L484_026149 L484_013938 L484_020802 L484_011652 L484_003471 L484_026695 L484_021392 L484_023766 L484_009506 L484_000485 L484_003618 L484_019649 L484_010332 L484_022021 L484_019227 L484_012959 L484_017339 L484_009588 L484_003846 L484_011164 L484_001153 L484_002901
L484_024208 L484_019626 L484_022379 L484_000855 L484_011182 L484_026318 L484_005187 L484_023561 L484_020846 L484_019757 L484_022610 L484_014877 L484_012819 L484_008079 L484_020778 L484_008184 L484_003392 L484_020167 L484_022830 L484_027187 L484_023091 L484_028003 L484_010642 L484_025419 L484_025688
L484_001972 L484_006648 L484_010614 L484_011661 L484_020567 L484_015855 L484_004556 L484_003330 Uncharacterized L484_016104 L484_026630 L484_014411 L484_002800 L484_011916 L484_003868 L484_025433 L484_002156 L484_019494 L484_002212
